DNA replication - Desulfosarcina variabilis
KEGG pathway dvr03030
Organism: Desulfosarcina variabilis (Prokaryotes > Bacteria > Thermodesulfobacteriota > Desulfosarcina)
Genes are placed on KEGG's reference pathway by orthology. The organism may not use every step.
Only part of this genome's gene assignments is listed here.
Class: Genetic Information Processing > Replication and repair

Genes
- Dvar_44160: DnaQ: DNA polymerase III, subunit epsilon -like protein [K02342; EC 2.7.7.7]
- Dvar_61180: DnaX: DNA polymerase III, subunit gamma/tau [K02343; EC 2.7.7.7]
